Psteckii (Penicillium-GEMs): gibberellin biosynthesis IV (Gibberella fujikuroi)
Organism: Penicillium steckii
5 reactions and 6 genes.
The model file names no subsystems; reactions are grouped by the subsystem or pathway that their identifiers have in BiGG, VMH, KEGG or MetaCyc, so a group may be only a fragment of its pathway.

- NADPH + gibberellin A7 + oxygen + H+ → gibberellin A3 + NADP+ + H2O in the CCO-CYTOSOL. no name ENZRXN-12063, encoded by PENSP13T00000002459 or PENSP13T00000003232.
- oxygen + gibberellin A14-aldehyde + NADPH → NADP+ + H2O + gibberellin A14 in the CCO-CYTOSOL. no name ENZRXN-12067, encoded by PENSP13T00000002771 or PENSP13T00000003850 or PENSP13T00000005141.
- gibberellin A14 + oxygen + 2 NADP+ → CO2 + H+ + gibberellin A4 + 2 NADPH in the CCO-CYTOSOL. no name ENZRXN-12061, encoded by PENSP13T00000005288.
- gibberellin A4 + NADPH + oxygen + H+ → NADP+ + H2O + gibberellin A1 in the CCO-CYTOSOL. no name ENZRXN-12074, encoded by PENSP13T00000002459 or PENSP13T00000003232.
- oxygen + 2 NADP+ + gibberellin A12 → 2 NADPH + gibberellin A9 + H+ + CO2 in the CCO-CYTOSOL. no name ENZRXN-12070, encoded by PENSP13T00000005288.